Organism: Duncaniella sp. C9, genome GCF_004803935.1 (Bacteroidota); 12 of 21 orthologous groups of one pathway present.

- SUI1, Translation initiation factor 1 (eIF-1/SUI1) (COG0023): E7745_RS09810 (WP_160631349.1, 106 aa)
- TufA, Translation elongation factor EF-Tu, a GTPase (COG0050): E7745_RS01720 (WP_107032216.1, 394 aa)
- Pth, Peptidyl-tRNA hydrolase (COG0193; EC 3.1.1.29): E7745_RS08920 (WP_107033488.1, 187 aa)
  an N-acyl-L-alpha-aminoacyl-tRNA + H2O = an N-acyl-L-amino acid + a tRNA + H(+)
- PrfA, Protein chain release factor RF1 (COG0216): E7745_RS06455 (WP_124075979.1, 369 aa)
- Efp, Translation elongation factor P (EF-P)/translation initiation factor 5A (eIF-5A) (COG0231): E7745_RS00995 (WP_107032834.1, 188 aa)
- Tsf, Translation elongation factor EF-Ts (COG0264): E7745_RS06550 (WP_107033028.1, 330 aa)
- InfC, Translation initiation factor IF-3 (COG0290): E7745_RS04995 (WP_107032433.1, 194 aa)
- InfA, Translation initiation factor IF-1 (COG0361): E7745_RS13515 (WP_107031232.1, 72 aa)
- FusA, Translation elongation factor EF-G, a GTPase (COG0480): E7745_RS11785 (WP_124075504.1, 719 aa), E7745_RS13635 (WP_107031208.1, 708 aa)
- InfB, Translation initiation factor IF-2, a GTPase (COG0532): E7745_RS02315 (WP_136408225.1, 1025 aa)
- PrfB, Protein chain release factor PrfB (COG1186): E7745_RS01050 (WP_107032104.1, 371 aa)
- PrfC, Peptide chain release factor RF-3 (COG4108): E7745_RS11290 (WP_107030992.1, 525 aa)
Not found in this genome: SUI2 (COG1093), GCD2 (COG1184), eRF1 (COG1503), GCD7 (COG1601), TIF6 (COG1976), EFB1 (COG2092), SelB (COG3276), TEF1 (COG5256), GCD11 (COG5257)

Pathway or system: Translation factors.
